Malonyl-CoA biosynthesis in Mycobacterium gordonae

Class: Lipid metabolism. Proteins placed by automatic annotation (unreviewed entries).

Other members. Genes: AWC08_10055 (A0A1X1VA83)
